LPS lipid A biosynthesis in Thermohalobaculum xanthum

Class: Bacterial outer membrane biogenesis. Proteins placed by automatic annotation (unreviewed entries).

Member: UDP-N-acetylglucosamine diphosphorylase (EC 2.7.7.23); glucosamine-1-phosphate N-acetyltransferase (EC 2.3.1.157). Genes: glmU (H0I76_17070, A0A8J7MB64)
  N-acetyl-alpha-D-glucosamine 1-phosphate + UTP + H(+) = UDP-N-acetyl-alpha-D-glucosamine + diphosphate [RHEA:13509]
  alpha-D-glucosamine 1-phosphate + acetyl-CoA = N-acetyl-alpha-D-glucosamine 1-phosphate + CoA + H(+) [RHEA:13725]
Member: lipid-A-disaccharide synthase (EC 2.4.1.182). Genes: lpxB (H0I76_06455, A0A8J7M673)
  a lipid X + a UDP-2-N,3-O-bis[(3R)-3-hydroxyacyl]-alpha-D-glucosamine = a lipid A disaccharide + UDP + H(+) [RHEA:67828]
